Phospholipid metabolism in Companilactobacillus pabuli

Class: Lipid metabolism. Proteins placed by automatic annotation (unreviewed entries).

Member: acyl phosphate:glycerol-3-phosphate acyltransferase (EC 2.3.1.275). Genes: plsY (G6534_04820, A0A7L7KYC5)
  an acyl phosphate + sn-glycerol 3-phosphate = a 1-acyl-sn-glycero-3-phosphate + phosphate [RHEA:34075]
Member: phosphate acyltransferase (EC 2.3.1.274). Genes: plsX (G6534_06615, A0A7L7KZS8)
  a fatty acyl-[ACP] + phosphate = an acyl phosphate + holo-[ACP] [RHEA:42292]
